Organism: Lotus japonicus
Source: MapMan bin assignment (MapMan store resource 543)

Glutamate-glyoxylate transaminase (1):
lotjagi2g1v0324300

Serine-glyoxylate transaminase (2):
lotjagi1g1v0048200, lotjagi6g1v0183300

MapMan bin: Photosynthesis > photorespiration > aminotransferase activities
Identifier: 1.3.3
Parent bin: Photosynthesis > photorespiration
Child terms with annotated genes: Photosynthesis > photorespiration > aminotransferase activities > glutamate-glyoxylate transaminase (1); Photosynthesis > photorespiration > aminotransferase activities > serine-glyoxylate transaminase (2)
